# RNA biosynthesis > RNA polymerase II-dependent transcription > transcription co-activation > MEDIATOR complex > regulatory kinase module > component CDK8

Organism: Zea mays
Source: MapMan bin assignment (MapMan store resource 537)

Genes assigned to this bin (1):
- LOC100284562 (uncharacterized LOC100284562)

Identifier: 15.3.4.4.4.3
Parent bin: RNA biosynthesis > RNA polymerase II-dependent transcription > transcription co-activation > MEDIATOR complex > regulatory kinase module
